Propanoate metabolism - Corynebacterium falsenii
KEGG pathway cfn00640
Organism: Corynebacterium falsenii (Prokaryotes > Bacteria > Actinomycetota > Corynebacterium)
Genes are placed on KEGG's reference pathway by orthology. The organism may not use every step.
Class: Metabolism > Carbohydrate metabolism

Reactions:
  Propanoyl-CoA <=> Propenoyl-CoA. Propanoyl-CoA + Oxygen <=> Propenoyl-CoA + Hydrogen peroxide (R12356, EC 1.3.3.6). Catalysed by acyl-CoA oxidase: CFAL_10920.
  Propenoyl-CoA <=> 3-Hydroxypropionyl-CoA. 3-Hydroxypropionyl-CoA <=> Propenoyl-CoA + H2O (R03045, EC 4.2.1.17). Catalysed by enoyl-CoA hydratase: CFAL_02385; 3-hydroxyacyl-CoA dehydrogenase / enoyl-CoA hydratase / 3-hydroxybutyryl-CoA epimerase: CFAL_00985.
  Propanoyl-CoA => (S)-Methylmalonyl-CoA. ATP + Propanoyl-CoA + HCO3- <=> ADP + Orthophosphate + (S)-Methylmalonyl-CoA (R01859, EC 6.4.1.3). Catalysed by propionyl-CoA carboxylase beta subunit: CFAL_07215; acetyl-CoA/propionyl-CoA/long-chain acyl-CoA carboxylase, biotin carboxylase, biotin carboxyl carrier protein: CFAL_02465, CFAL_09165; propionyl-CoA/long-chain acyl-CoA carboxylase carboxyl transferase subunit: CFAL_09125.
  Oxaloacetate + Propanoyl-CoA <=> 2-Methylcitrate. 2-Methylcitrate + CoA <=> Propanoyl-CoA + Oxaloacetate + H2O (R00931, EC 2.3.3.5). Catalysed by 2-methylcitrate synthase: CFAL_09145.
  2-Methylcitrate => (Z)-But-2-ene-1,2,3-tricarboxylate. 2-Methylcitrate <=> (Z)-But-2-ene-1,2,3-tricarboxylate + H2O (R04424, EC 4.2.1.79). Catalysed by 2-methylcitrate dehydratase: CFAL_09150.
  (Z)-But-2-ene-1,2,3-tricarboxylate <=> (2S,3R)-3-Hydroxybutane-1,2,3-tricarboxylate. (2S,3R)-3-Hydroxybutane-1,2,3-tricarboxylate <=> (Z)-But-2-ene-1,2,3-tricarboxylate + H2O (R04425, EC 4.2.1.99). Catalysed by aconitate hydratase A / 2-methylisocitrate dehydratase: CFAL_05450.
  (2S,3R)-3-Hydroxybutane-1,2,3-tricarboxylate <=> Succinate. (2S,3R)-3-Hydroxybutane-1,2,3-tricarboxylate <=> Pyruvate + Succinate (R00409, EC 4.1.3.30). Catalysed by isocitrate/methylisocitrate lyase: CFAL_10850.
  Propanoyl phosphate <=> Propanoyl-CoA. Propanoyl-CoA + Orthophosphate <=> Propanoyl phosphate + CoA (R00921, EC 2.3.1.8). Catalysed by phosphate acetyltransferase: CFAL_01555.
  Enzyme N6-(dihydrolipoyl)lysine => Enzyme N6-(lipoyl)lysine. Enzyme N6-(dihydrolipoyl)lysine + NAD+ <=> Enzyme N6-(lipoyl)lysine + NADH + H+ (R07618, EC 1.8.1.4). Catalysed by dihydrolipoyl dehydrogenase: CFAL_10870.
  Propanoate <=> Propanoyl phosphate. ATP + Propanoate <=> ADP + Propanoyl phosphate (R01353, EC 2.7.2.1). Catalysed by acetate kinase: CFAL_01560.
  beta-Alanine <=> 3-Oxopropanoate. beta-Alanine + 2-Oxoglutarate <=> 3-Oxopropanoate + L-Glutamate (R00908, EC 2.6.1.19). Catalysed by 4-aminobutyrate aminotransferase / (S)-3-amino-2-methylpropionate transaminase / 5-aminovalerate transaminase: CFAL_06935, CFAL_10680.
  Acetyl-CoA => Malonyl-CoA. ATP + Acetyl-CoA + HCO3- <=> ADP + Orthophosphate + Malonyl-CoA (R00742, EC 6.4.1.2). Catalysed by acetyl-CoA/propionyl-CoA/long-chain acyl-CoA carboxylase, biotin carboxylase, biotin carboxyl carrier protein: CFAL_02465, CFAL_09165.
  Succinate <=> Succinyl-CoA. ATP + Succinate + CoA <=> ADP + Orthophosphate + Succinyl-CoA (R00405, EC 6.2.1.5). Catalysed by succinyl-CoA synthetase alpha subunit: CFAL_10110; succinyl-CoA synthetase beta subunit: CFAL_10115.
  2-Hydroxybutanoic acid <=> 2-Oxobutanoate. 2-Hydroxybutanoic acid + NAD+ <=> 2-Oxobutanoate + NADH + H+ (R01000, EC 1.1.1.27). Catalysed by L-lactate dehydrogenase: CFAL_00735.
  Hydroxyacetone => Propane-1,2-diol. Propane-1,2-diol + NAD+ <=> Hydroxyacetone + NADH + H+ (R10717, EC 1.1.1.6). Catalysed by glycerol dehydrogenase: gldA (CFAL_00035).
  (S)-Lactaldehyde <=> Methylglyoxal. (S)-Lactaldehyde + NAD+ <=> Methylglyoxal + NADH + H+ (R10715, EC 1.1.1.6). Catalysed by glycerol dehydrogenase: gldA.

Modules complete in this genome:
  Methylcitrate cycle (M00982)
